A KEGG organism pathway
Organism: Tessaracoccus palaemonis (Prokaryotes > Bacteria > Actinomycetota > Tessaracoccus)
Derived from the reference map by orthology, which does not show that the pathway is active here.
Only part of this genome's gene assignments is listed here.

## Genes
rnc (KDB89_05010): ribonuclease III [K03685; EC 3.1.26.3]
orn (KDB89_04565): oligoribonuclease [K13288; EC 3.1.-.-]

This pathway is Ribosome biogenesis in eukaryotes - Tessaracoccus palaemonis.
KEGG pathway tej03008
Class: Genetic Information Processing > Translation
